A KEGG organism pathway
Organism: Yersinia kristensenii (Prokaryotes > Bacteria > Enterobacteria > Yersinia)
Genes are placed on KEGG's reference pathway by orthology. The organism may not use every step.

## Reaction sequence 1
1. D-Galactose <=> alpha-D-Galactose (R10619, EC 5.1.3.3). Catalysed by aldose 1-epimerase: galM (HRD70_19535).
2. alpha-D-Galactose => alpha-D-Galactose 1-phosphate. ATP + alpha-D-Galactose <=> ADP + alpha-D-Galactose 1-phosphate (R01092, EC 2.7.1.6). Catalysed by galactokinase: galK (HRD70_19530).
3. alpha-D-Galactose 1-phosphate + UDP-glucose <=> UDP-alpha-D-galactose + D-Glucose 1-phosphate. UDP-glucose + alpha-D-Galactose 1-phosphate <=> D-Glucose 1-phosphate + UDP-alpha-D-galactose (R00955, EC 2.7.7.12). Catalysed by UDPglucose--hexose-1-phosphate uridylyltransferase: galT (HRD70_19525).
4. UDP-alpha-D-galactose <=> UDP-glucose. UDP-glucose <=> UDP-alpha-D-galactose (R00291, EC 5.1.3.2). Catalysed by UDP-glucose 4-epimerase: galE (HRD70_19520), galE (HRD70_20595).

## Further reactions
  D-Tagatose 6-phosphate <=> D-Tagatose 1,6-bisphosphate. D-Tagatose 6-phosphate + ATP <=> D-Tagatose 1,6-bisphosphate + ADP (R03236, EC 2.7.1.11). Catalysed by 6-phosphofructokinase 1: pfkA (HRD70_04965).
  D-Tagatose 1,6-bisphosphate <=> Glycerone phosphate + D-Glyceraldehyde 3-phosphate (R01069, EC 4.1.2.40). Catalysed by tagatose 1,6-diphosphate aldolase GatY/KbaY: kbaY (HRD70_17000); D-tagatose-1,6-bisphosphate aldolase subunit GatZ/KbaZ: kbaZ (HRD70_16970).
  D-Tagatose 6-phosphate <=> D-Tagatose 1,6-bisphosphate. CTP + D-Tagatose 6-phosphate <=> CDP + D-Tagatose 1,6-bisphosphate (R03237, EC 2.7.1.11). Catalysed by 6-phosphofructokinase 1: pfkA.
  D-Tagatose 6-phosphate <=> D-Tagatose 1,6-bisphosphate. UTP + D-Tagatose 6-phosphate <=> UDP + D-Tagatose 1,6-bisphosphate (R03238, EC 2.7.1.11). Catalysed by 6-phosphofructokinase 1: pfkA.
  D-Tagatose 6-phosphate <=> D-Tagatose 1,6-bisphosphate. ITP + D-Tagatose 6-phosphate <=> IDP + D-Tagatose 1,6-bisphosphate (R03239, EC 2.7.1.11). Catalysed by 6-phosphofructokinase 1: pfkA.
  Lactose => alpha-D-Glucose + D-Galactose. Lactose + H2O <=> alpha-D-Glucose + D-Galactose (R01678, EC 3.2.1.23). Catalysed by beta-galactosidase: HRD70_18100.
  alpha-D-Glucose <=> alpha-D-Glucose 6-phosphate. ATP + alpha-D-Glucose <=> ADP + alpha-D-Glucose 6-phosphate (R01786, EC 2.7.1.2). Catalysed by glucokinase: glk (HRD70_11005).
  Galactan => D-Galactose. Galactan + H2O <=> D-Galactose + Galactan (R01105, EC 3.2.1.23). Catalysed by beta-galactosidase: HRD70_18100.
  Sucrose => D-Glucose + D-Fructose. Sucrose + H2O <=> D-Fructose + D-Glucose (R00801, EC 3.2.1.20). Catalysed by alpha-glucosidase: malZ (HRD70_21430), HRD70_00375.
  D-Glucose 1-phosphate <=> UDP-glucose. UTP + D-Glucose 1-phosphate <=> Diphosphate + UDP-glucose (R00289, EC 2.7.7.9). Catalysed by UTP--glucose-1-phosphate uridylyltransferase: galU (HRD70_18850), galU (HRD70_18855).
  D-Glucose 1-phosphate <=> alpha-D-Glucose 6-phosphate (R00959, EC 5.4.2.2). Catalysed by phosphoglucomutase: pgm (HRD70_19820).
  N-Acetyl-D-galactosamine => N-Acetyl-D-galactosamine 6-phosphate. N-Acetyl-D-galactosamine + Protein N(pi)-phospho-L-histidine <=> N-Acetyl-D-galactosamine 6-phosphate + Protein histidine (R08366, EC 2.7.1.-). Catalysed by N-acetylgalactosamine PTS system EIIA component: HRD70_16990, HRD70_01515; N-acetylgalactosamine PTS system EIIB component: agaV (HRD70_16975); N-acetylgalactosamine PTS system EIIC component: HRD70_16980; N-acetylgalactosamine PTS system EIID component: HRD70_16985.
  D-Galactosamine 6-phosphate => D-Tagatose 6-phosphate. D-Galactosamine 6-phosphate + H2O <=> D-Tagatose 6-phosphate + Ammonia (R08365, EC 3.5.99.-). Catalysed by D-galactosamine 6-phosphate deaminase/isomerase: HRD70_16995.
  D-Galactosamine => D-Galactosamine 6-phosphate. D-Galactosamine + Protein N(pi)-phospho-L-histidine <=> D-Galactosamine 6-phosphate + Protein histidine (R08367, EC 2.7.1.-). Catalysed by N-acetylgalactosamine PTS system EIIA component: HRD70_16990, HRD70_01515; galactosamine PTS system EIIB component: agaB (HRD70_01500); galactosamine PTS system EIIC component: agaC (HRD70_01505); galactosamine PTS system EIID component: agaD (HRD70_01510).

This pathway is Galactose metabolism - Yersinia kristensenii.
KEGG pathway yki00052
Class: Metabolism > Carbohydrate metabolism

## Modules complete in this genome
  Galactose degradation, Leloir pathway, galactose => alpha-D-glucose-1P (M00632)
  UDP-Gal biosynthesis, Gal => UDP-Gal (M00554)
